A KEGG organism pathway
Organism: Tupaia chinensis (Chinese tree shrew) (Eukaryotes > Animals > Mammals > Scandentia)
Genes are placed on KEGG's reference pathway by orthology. The organism may not use every step.

[Reaction sequence 1]
(1) Pyruvate + Thiamin diphosphate => 2-(alpha-Hydroxyethyl)thiamine diphosphate. Pyruvate + Thiamin diphosphate <=> 2-(alpha-Hydroxyethyl)thiamine diphosphate + CO2 (R00014, EC 1.2.4.1). Catalysed by pyruvate dehydrogenase E1 component subunit alpha: PDHA1 (102502588), PDHA2 (102496416); pyruvate dehydrogenase E1 component subunit beta: PDHB (102493674).
(2) 2-(alpha-Hydroxyethyl)thiamine diphosphate + Enzyme N6-(lipoyl)lysine <=> [Dihydrolipoyllysine-residue acetyltransferase] S-acetyldihydrolipoyllysine + Thiamin diphosphate (R03270, EC 1.2.4.1). Catalysed by pyruvate dehydrogenase E1 component subunit alpha: PDHA1, PDHA2; pyruvate dehydrogenase E1 component subunit beta: PDHB.
(3) [Dihydrolipoyllysine-residue acetyltransferase] S-acetyldihydrolipoyllysine <=> Acetyl-CoA + Enzyme N6-(dihydrolipoyl)lysine. Acetyl-CoA + Enzyme N6-(dihydrolipoyl)lysine <=> CoA + [Dihydrolipoyllysine-residue acetyltransferase] S-acetyldihydrolipoyllysine (R02569, EC 2.3.1.12). Catalysed by pyruvate dehydrogenase E2 component (dihydrolipoyllysine-residue acetyltransferase): DLAT (102483360).
  Alternative to steps 1-3: Pyruvate => Acetyl-CoA. Pyruvate + CoA + NAD+ <=> Acetyl-CoA + CO2 + NADH + H+ (R00209, EC 1.2.1.104). Catalysed by pyruvate dehydrogenase E1 component subunit alpha: PDHA1, PDHA2; pyruvate dehydrogenase E1 component subunit beta: PDHB; dihydrolipoyl dehydrogenase: DLD (102470087); pyruvate dehydrogenase E2 component (dihydrolipoyllysine-residue acetyltransferase): DLAT.
(4) Enzyme N6-(dihydrolipoyl)lysine <=> Enzyme N6-(lipoyl)lysine. Enzyme N6-(dihydrolipoyl)lysine + NAD+ <=> Enzyme N6-(lipoyl)lysine + NADH + H+ (R07618, EC 1.8.1.4). Catalysed by dihydrolipoyl dehydrogenase: DLD.

[Further reactions]
  (S)-Malate <=> Pyruvate + CO2. (S)-Malate + NADP+ <=> Pyruvate + CO2 + NADPH + H+ (R00216, EC 1.1.1.40). Catalysed by malate dehydrogenase (oxaloacetate-decarboxylating)(NADP+): ME1 (102488039), ME3 (102493479).
  Oxaloacetate <=> (S)-Malate. (S)-Malate + NAD+ <=> Oxaloacetate + NADH + H+ (R00342, EC 1.1.1.37). Catalysed by malate dehydrogenase: MDH1 (102501679); malate dehydrogenase: MDH2 (102499069).
  Phosphoenolpyruvate => Pyruvate. ATP + Pyruvate <=> ADP + Phosphoenolpyruvate (R00200, EC 2.7.1.40). Catalysed by pyruvate kinase: PKM (102484611); pyruvate kinase isozymes R/L: PKLR (102488414).
  Acetyl phosphate => Acetate. Acetyl phosphate + H2O <=> Acetate + Orthophosphate (R00317, EC 3.6.1.7). Catalysed by acylphosphatase: ACYP2 (102496045), ACYP1 (102482413).
  Acetyl-CoA => Acetate. Acetyl-CoA + H2O <=> CoA + Acetate (R00227, EC 3.1.2.1). Catalysed by acetyl-CoA hydrolase: ACOT12 (102476138).
  Acetate <=> Acetyl adenylate. ATP + Acetate <=> Diphosphate + Acetyl adenylate (R00316, EC 6.2.1.1). Catalysed by acetyl-CoA synthetase: ACSS2 (102498022), ACSS1 (102475770).
  Acetyl adenylate <=> Acetyl-CoA. Acetyl adenylate + CoA <=> AMP + Acetyl-CoA (R00236, EC 6.2.1.1). Catalysed by acetyl-CoA synthetase: ACSS2, ACSS1.
  Acetyl-CoA => Acetoacetyl-CoA. 2 Acetyl-CoA <=> CoA + Acetoacetyl-CoA (R00238, EC 2.3.1.9). Catalysed by acetyl-CoA C-acetyltransferase: ACAT1 (102501528), ACAT2 (102478315).
  (S)-Malate <=> Pyruvate. (S)-Malate + NAD+ <=> Pyruvate + CO2 + NADH + H+ (R00214, EC 1.1.1.38). Catalysed by malate dehydrogenase (oxaloacetate-decarboxylating): ME2 (102495369).
  Pyruvate => Oxaloacetate. ATP + Pyruvate + HCO3- <=> ADP + Orthophosphate + Oxaloacetate (R00344, EC 6.4.1.1). Catalysed by pyruvate carboxylase: PC (102478911).
  Acetyl-CoA => Malonyl-CoA. ATP + Acetyl-CoA + HCO3- <=> ADP + Orthophosphate + Malonyl-CoA (R00742, EC 6.4.1.2). Catalysed by acetyl-CoA carboxylase / biotin carboxylase 2: ACACB (102480265); acetyl-CoA carboxylase / biotin carboxylase 1: ACACA (102493977).
  (R)-Lactate => Pyruvate. (R)-Lactate + 2 Ferricytochrome c <=> Pyruvate + 2 Ferrocytochrome c + 2 H+ (R00197, EC 1.1.2.4). Catalysed by D-lactate dehydrogenase (cytochrome): LDHD (102470164).
  Phosphoenolpyruvate => Pyruvate. Nucleoside triphosphate + Pyruvate <=> NDP + Phosphoenolpyruvate (R02320, EC 2.7.1.40). Catalysed by pyruvate kinase: PKM; pyruvate kinase isozymes R/L: PKLR.
  Oxaloacetate <=> Phosphoenolpyruvate. GTP + Oxaloacetate <=> GDP + Phosphoenolpyruvate + CO2 (R00431, EC 4.1.1.32). Catalysed by phosphoenolpyruvate carboxykinase (GTP): PCK1 (102496619), PCK2 (102488757).
  Oxaloacetate <=> Phosphoenolpyruvate. ITP + Oxaloacetate <=> IDP + Phosphoenolpyruvate + CO2 (R00726, EC 4.1.1.32). Catalysed by phosphoenolpyruvate carboxykinase (GTP): PCK1, PCK2.
  (S)-Malate <=> Fumarate. (S)-Malate <=> Fumarate + H2O (R01082, EC 4.2.1.2). Catalysed by fumarate hydratase, class II: FH (102479916).
  (S)-Lactate <=> Pyruvate. (S)-Lactate + NAD+ <=> Pyruvate + NADH + H+ (R00703, EC 1.1.1.27). Catalysed by L-lactate dehydrogenase: LDHC (102485231), LDHA (102485657), 102498102, 102501758, LDHB (102471724), LDHAL6B (102498254), 102491646, 102500910.
  Ethanol <=> Acetaldehyde. Ethanol + NADP+ <=> Acetaldehyde + NADPH + H+ (R00746, EC 1.1.1.2). Catalysed by alcohol dehydrogenase (NADP+): AKR1A1 (102474258).
  Acetaldehyde <=> Acetate. Acetaldehyde + NAD+ + H2O <=> Acetate + NADH + H+ (R00710, EC 1.2.1.3). Catalysed by aldehyde dehydrogenase (NAD+): ALDH3A2 (102467903), ALDH1B1 (102470232), ALDH2 (102493360), ALDH16A1 (102489425); aldehyde dehydrogenase family 9 member A1: ALDH9A1 (102490252); aldehyde dehydrogenase family 7 member A1: ALDH7A1 (102495542).
  Ethanol <=> Acetaldehyde. Ethanol + NAD+ <=> Acetaldehyde + NADH + H+ (R00754, EC 1.1.1.1). Catalysed by S-(hydroxymethyl)glutathione dehydrogenase / alcohol dehydrogenase: ADH5 (102485893); alcohol dehydrogenase 1/7: 102484756, ADH7 (102493658); alcohol dehydrogenase 6: ADH6 (102494070); alcohol dehydrogenase 4: ADH4 (102483916).
  (R)-S-Lactoylglutathione => (R)-Lactate. (R)-S-Lactoylglutathione + H2O <=> Glutathione + (R)-Lactate (R01736, EC 3.1.2.6). Catalysed by hydroxyacylglutathione hydrolase: HAGH (102484005).
  (R)-Lactaldehyde <=> Methylglyoxal. (R)-Lactaldehyde + NAD+ <=> Methylglyoxal + NADH + H+ (R02527, EC 1.1.1.79). Catalysed by glyoxylate/hydroxypyruvate reductase: GRHPR (102477381).
  (R)-S-Lactoylglutathione <=> Methylglyoxal. (R)-S-Lactoylglutathione <=> Glutathione + Methylglyoxal (R02530, EC 4.4.1.5). Catalysed by lactoylglutathione lyase: GLO1 (102482355), 102485782.

[Compounds on the reference map, across all species]
Pyruvate; Acetyl-CoA; Acetate; Oxaloacetate; Succinate; Formate; Thiamin diphosphate; Phosphoenolpyruvate; Malonyl-CoA; Acetaldehyde; Fumarate; (S)-Malate; (S)-Lactate; Acetyl phosphate; (R)-Lactate; Acetoacetyl-CoA; (S)-Lactaldehyde; Ethanol; Methylglyoxal; (R)-Lactaldehyde; (R)-2-Hydroxybutane-1,2,4-tricarboxylate; (R)-2-Ethylmalate; alpha-Isopropylmalate; Acetylenedicarboxylate; (R)-S-Lactoylglutathione; 2-Hydroxyethylenedicarboxylate; 2-(alpha-Hydroxyethyl)thiamine diphosphate; Acetyl adenylate; 2-Propylmalate; Enzyme N6-(lipoyl)lysine; Enzyme N6-(dihydrolipoyl)lysine; [Dihydrolipoyllysine-residue acetyltransferase] S-acetyldihydrolipoyllysine

This pathway is Pyruvate metabolism - Tupaia chinensis (Chinese tree shrew).
KEGG pathway tup00620
Class: Metabolism > Carbohydrate metabolism

[Modules complete in this genome]
  Pyruvate oxidation, pyruvate => acetyl-CoA (M00307)

[Related pathways]
  Glycolysis / Gluconeogenesis; Citrate cycle (TCA cycle); Fatty acid biosynthesis; Alanine, aspartate and glutamate metabolism; Glycine, serine and threonine metabolism; Valine, leucine and isoleucine biosynthesis; Glyoxylate and dicarboxylate metabolism; Propanoate metabolism; Butanoate metabolism; Nicotinate and nicotinamide metabolism
